Other types of O-glycan biosynthesis - Corynebacterium durum
KEGG pathway cdur00514
Organism: Corynebacterium durum (Prokaryotes > Bacteria > Actinomycetota > Corynebacterium)
The steps and any description are KEGG's general ones. This genome's genes are matched to them by orthology.
Class: Metabolism > Glycan biosynthesis and metabolism

O-linked glycosylation is the attachment of monosaccharides to the hydroxyl groups of amino acids, mostly serine and threonine, and is found in eukaryotes, archaea and bacteria. O-glycans exhibit diverse types of modifications where the innermost monosaccharide is N-acetylgalactosamine (map00512), mannose in mammals (map00515), and others (this map) including N-acetylglucosamine, fucose, glucose, galactose, mannose in yeast and arabinose in plants.

## Reactions
  Dolichyl phosphate D-mannose + [Protein]-L-serine <=> Dolichyl phosphate + G13027 (R07620, EC 2.4.1.109). Catalysed by dolichyl-phosphate-mannose-protein mannosyltransferase: pmt (CDUR_04075).
